Organism: Ketobacter alkanivorans. Proteins placed by automatic annotation (unreviewed entries).

Member. Genes: hypF (Kalk_18645, A0A2K9LPP2)
  C-terminal L-cysteinyl-[HypE protein] + carbamoyl phosphate + ATP + H2O = C-terminal S-carboxamide-L-cysteinyl-[HypE protein] + AMP + phosphate + diphosphate + H(+) [RHEA:55636]

Pathway: [NiFe] hydrogenase maturation (protein modification) in Ketobacter alkanivorans.
